Organism: Mycolicibacterium rhodesiae NBB3. Proteins placed by automatic annotation (unreviewed entries).

Member. Genes: MycrhN_5492 (G8RJM4)
  1,2-di-(9Z-octadecenoyl)-sn-glycero-3-cytidine-5'-diphosphate + 1D-myo-inositol 3-phosphate = 1,2-di-(9Z-octadecenoyl)-sn-glycero-3-phospho-(1D-myo-inositol-3-phosphate) + CMP + H(+) [RHEA:61216]
  a CDP-1,2-diacyl-sn-glycerol + 1D-myo-inositol 3-phosphate = a 1,2-diacyl-sn-glycero-3-phospho-(1D-myo-inositol-3-phosphate) + CMP + H(+) [RHEA:60504]

Pathway: phosphatidylinositol phosphate biosynthesis (phospholipid metabolism) in Mycolicibacterium rhodesiae NBB3.
